Glycerophospholipid metabolism - Leptotrichia mesophila
KEGG pathway lmes00564
Organism: Leptotrichia mesophila (Prokaryotes > Bacteria > Fusobacteriota > Leptotrichia)
Genes are placed on KEGG's reference pathway by orthology. The organism may not use every step.
Only part of this genome's gene assignments is listed here.
Class: Metabolism > Lipid metabolism

## Reactions
* sn-Glycerol 3-phosphate => 1-Acyl-sn-glycerol 3-phosphate. Acyl phosphate + sn-Glycerol 3-phosphate <=> 1-Acyl-sn-glycerol 3-phosphate + Orthophosphate (R12241, EC 2.3.1.275). Catalysed by acyl phosphate:glycerol-3-phosphate acyltransferase: plsY (AB8B23_06350).
* Ethanolamine <=> Acetaldehyde. Ethanolamine <=> Acetaldehyde + Ammonia (R00749, EC 4.3.1.7). Catalysed by ethanolamine ammonia-lyase small subunit: eutC (AB8B23_11710); ethanolamine utilization protein EutA: eutA (AB8B23_11720).
* CDP-diacylglycerol => Phosphatidylglycerophosphate. CDP-diacylglycerol + sn-Glycerol 3-phosphate <=> CMP + Phosphatidylglycerophosphate (R01801, EC 2.7.8.5). Catalysed by CDP-diacylglycerol---glycerol-3-phosphate 3-phosphatidyltransferase: pgsA (AB8B23_05280).
* Phosphatidylglycerol => Cardiolipin. 2 Phosphatidylglycerol <=> Cardiolipin + Glycerol (R07390, EC 2.7.8.-). Catalysed by cardiolipin synthase A/B: cls (AB8B23_09060).
